Photosystem I in Agathobacter rectalis ATCC 33656

Genome GCF_000020605.1 (Clostridia); 1 of 17 orthologous groups present.

- Ycf3, Photosystem I assembly protein Ycf3, contains TPR repeats (COG5713): EUBREC_RS08830 (WP_012742795.1, 433 aa)
Not found in this genome: PsaA (COG5701), PsaB (COG5702), PsaC (COG5703), PsaD (COG5704), PsaE (COG5705), PsaF (COG5706), PsaI (COG5707), PsaJ (COG5708), PsaK (COG5709), PsaL (COG5710), PsaM (COG5711), Ycf4 (COG5712), Ycf37 (COG5714), Ycf33 (COG5715), LHCA5 (COG5743), PsaX (COG5745)
